Organism: Thermoproteus tenax Kra 1, genome GCF_000253055.1 (Crenarchaeota); 4 of 10 orthologous groups of one pathway present.

- ThrA, Homoserine dehydrogenase (COG0460; EC 1.1.1.3): TTX_RS09700 (WP_014127874.1, 308 aa)
  (1) L-homoserine + NAD(+) = L-aspartate 4-semialdehyde + NADH + H(+). (2) L-homoserine + NADP(+) = L-aspartate 4-semialdehyde + NADPH + H(+)
- MetC, Cystathionine gamma-synthase (COG0626; EC 2.5.1.48): TTX_RS10140 (WP_014127961.1, 383 aa)
  O-succinyl-L-homoserine + L-cysteine = L,L-cystathionine + succinate + H(+)
- MetE, Methionine synthase II (cobalamin-independent) (COG0620; EC 2.1.1.14): TTX_RS04920 (WP_014126921.1, 383 aa)
  5-methyltetrahydropteroyltri-L-glutamate + L-homocysteine = tetrahydropteroyltri-L-glutamate + L-methionine
- MetK2, Archaeal S-adenosylmethionine synthetase (COG1812; EC 2.5.1.6): TTX_RS08030 (WP_014127541.1, 403 aa)
  L-methionine + ATP + H2O = S-adenosyl-L-methionine + phosphate + diphosphate
Not found in this genome: MetA (COG1897), MET2 (COG2021), MET17 (COG2873), MetH1 (COG0646), MetH2 (COG1410), MetK (COG0192)

Pathway or system: Methionine biosynthesis.
